Organism: Quercus lobata
Source: MapMan bin assignment (PLAZA 5.0)

Genes assigned to this bin (5):
- HESO1 (Nucleotidyltransferase family protein)
- QL08p061261
- QL08p061277
- QL08p061292
- QL08p061313

MapMan bin: RNA processing > mRNA silencing > miRNA pathway > miRNA uridylation and cytidylation > uridylyltransferase (HESO1)
Identifier: 16.9.2.9.1
Parent bin: RNA processing > mRNA silencing > miRNA pathway > miRNA uridylation and cytidylation
